2763672.3 (emmamglass/ProbioticsAndWomensHealth): Nitrogen metabolism
Organism: Simiaoa sunii
5 reactions and 11 genes.
The model file names no subsystems; reactions are grouped by the subsystem or pathway that their identifiers have in BiGG, VMH, KEGG or MetaCyc, so a group may be only a fragment of its pathway.
Identifiers like rix:RO1_16520 are KEGG genes, often of other species, which seem to stand in for this genome's matching genes.

- Carbamate + ATP ⇌ ADP + Carbamoylphosphate in the cytosol. ATP:carbamate phosphotransferase (EC 2.7.2.2), encoded by rix:RO1_16520 or grc:GI584_10605 or bpb:bpr_I0197 or bhu:bhn_I1936 or haxi:HAALTHF_04080n.
- N2 + 8 Reducedferredoxin + 16 H2O + 16 ATP ⇌ 8 Oxidizedferredoxin + H2 + 16 ADP + 16 Phosphate + 2 NH3 + 6 H+ in the cytosol. reduced ferredoxin:dinitrogen oxidoreductase (ATP-hydrolysing) (EC 1.18.6.1), encoded by gsn:YC6258_01910 or gur:Gura_1175.
- Ethylnitronate + O2 + H+ + FMNH2 ⇌ Nitrite + H2O + FMN + Acetaldehyde in the cytosol. ethylnitronate:oxygen 2-oxidoreductase (nitrite-forming) (EC 1.13.12.16), encoded by abut:Ami103574_14870 or byl:A4V09_03550.
- 3 NADH + 4 H+ + Nitrite → NH4OH + H2O + 3 NAD in the cytosol. ammonium-hydroxide:NADP+ oxidoreductase (EC 1.7.1.4), encoded by daf:Desaf_3076.
- Hydroxylamine + NADH + 2 H+ → H2O + NAD + NH3 in the cytosol. Hydroxylamine Reductase (Nadh) (EC 1.7.1.10, 1.7.99.1), encoded by cpy:Cphy_2846.